Galactose metabolism in Dorea sp. CAG:105 (metagenomic species pangenome msp_0604)
Subsystem of Gut microbiome atlas model msp_0604, a genome-scale metabolic model of Dorea sp. CAG:105 (metagenomic species pangenome msp_0604). It holds 19 reactions.
The model file names no subsystems; reactions are grouped by the subsystem or pathway that their identifiers have in BiGG, VMH, KEGG or MetaCyc, so a group may be only a fragment of its pathway.

reaction | equation | compartment | EC | gene rule | PMID
UDPglucose 4-epimerase | UDP-glucose <=> UDP-galactose | cytosol | 5.1.3.2 | - | -
UDP-D-galactopyranose furanomutase | UDP-galactose <=> UDP-D-galacto-1,4-furanose | cytosol | 5.4.99.9 | - | -
UDPglucose:alpha-D-galactose-1-phosphate uridylyltransferase | UDP-glucose + D-Galactose 1-phosphate <=> UDP-galactose + Glucose-1-phosphate | cytosol | 2.7.7.12 | - | -
Galactosylglycerol galactohydrolase | H2O + Galactosylglycerol => Glycerol + Galactose | cytosol | 3.2.1.22 | - | -
ATP:D-galactose 1-phosphotransferase | ATP + Galactose => ADP + D-Galactose 1-phosphate | cytosol | 2.7.1.6 | - | -
1-alpha-D-Galactosyl-myo-inositol galactohydrolase | H2O + Galactinol => Galactose + L-Inositol | cytosol | 3.2.1.22 | - | -
Epimelibiose galactohydrolase | H2O + Epimelibiose => Galactose + D-Mannose | cytosol | 3.2.1.22 | - | -
Melibiitol galactohydrolase | H2O + Melibiitol => Galactose + Sorbitol | cytosol | 3.2.1.22 | - | -
ATP:D-tagatose-6-phosphate 1-phosphotransferase | ATP + D-Tagatose 6-phosphate => ADP + D-Tagatose 1,6-biphosphate | cytosol | 2.7.1.11, 2.7.1.144, 2.7.1.145, 2.7.1.56 | - | -
ITP:D-Tagatose 6-phosphate 1-phosphotransferase | ITP + D-Tagatose 6-phosphate <=> IDP + D-Tagatose 1,6-biphosphate | cytosol | 2.7.1.11 | - | -
CTP:D-Tagatose 6-phosphate 1-phosphotransferase | CTP + D-Tagatose 6-phosphate => CDP + D-Tagatose 1,6-biphosphate | cytosol | 2.7.1.11 | - | -
UTP:D-Tagatose 6-phosphate 1-phosphotransferase | UTP + D-Tagatose 6-phosphate => UDP + D-Tagatose 1,6-biphosphate | cytosol | 2.7.1.11 | - | -
a-galactosidase (stachyose) | H2O + Stachyose => Galactose + Melitose | cytosol | 3.2.1.22 | - | -
Raffinose galactohydrolase | H2O + Melitose => Sucrose + Galactose | cytosol | 3.2.1.22 | - | -
alpha-D-Glucoside glucohydrolase | H2O + Sucrose => D-Glucose + D-Fructose | cytosol | 3.2.1.20, 3.2.1.26, 3.2.1.48 | - | -
Raffinose fructohydrolase | H2O + Melitose => D-Fructose + Melibiose | cytosol | 3.2.1.26 | - | -
alpha-D-Glucoside glucohydrolase | H2O + Melibiose => D-Glucose + Galactose | cytosol | 3.2.1.20, 3.2.1.22 | - | -
Stachyose fructohydrolase | H2O + Stachyose => D-Fructose + Manninotriose | cytosol | 3.2.1.26 | - | -
rxn03838 | H2O + Manninotriose => Galactose + Melibiose | cytosol | 3.2.1.22 | - | -